Organism: Actinocrispum wychmicini. Proteins placed by automatic annotation (unreviewed entries).

Sub-pathway: 1-deoxy-D-xylulose 5-phosphate from D-glyceraldehyde 3-phosphate and pyruvate
Step 1 of 1: 1-deoxy-D-xylulose-5-phosphate synthase (EC 2.2.1.7). Genes: dxs (EV192_12074, A0A4R2IPH0), dxs (EV192_11292, A0A4R2J267), dxs (EV192_112219, A0A4R2J450), dxs (EV192_104636, A0A4R2JIP9)
  D-glyceraldehyde 3-phosphate + pyruvate + H(+) = 1-deoxy-D-xylulose 5-phosphate + CO2 [RHEA:12605]

Pathway: 1-deoxy-D-xylulose 5-phosphate biosynthesis (metabolic intermediate biosynthesis) in Actinocrispum wychmicini.
